16bestgem Pylaiella littoralis: TCA cycle IV (2-oxoglutarate decarboxylase)
Organism: Pylaiella littoralis
6 reactions and 18 genes.

1. (S)-Malate hydro-lyase (FUMHYDR-RXN)
   (S)-malate <-> fumarate + H2O  (cytosol)
   Genes: (P_littoralis_Contig750_8_1) or (P_littoralis_Contig11_9_2) or (P_littoralis_Contig923_16_5)

2. RXN-14971
   an electron-transfer quinone + succinate <-> an electron-transfer quinol + fumarate  (cytosol)
   Genes: (P_littoralis_Contig588_37_1) or (P_littoralis_Contig35_190_1) or (P_littoralis_Contig1204_7_1) or (P_littoralis_Contig980_15_1)

3. IDH (ambiguous) (ISOCITDEH-RXN)
   D-threo-isocitrate + NADP+ <-> 2-oxoglutarate + CO2 + NADPH  (cytosol)
   Genes: P_littoralis_Contig180_101_2

4. (S)-malate:NAD+ oxidoreductase (MALATE-DEH-RXN)
   (S)-malate + NAD+ <-> oxaloacetate + NADH + H+  (cytosol)
   Genes: (P_littoralis_Contig23_117_3) or (P_littoralis_Contig548_13_1) or (P_littoralis_Contig36_151_1) or (P_littoralis_Contig65_30_2) or (P_littoralis_Contig543_39_1) or (P_littoralis_Contig36_151_1 and P_littoralis_Contig543_39_1) or (P_littoralis_Contig462_43_5)

5. Citrate oxaloacetate-lyase ((pro-3S)-CH2COO- -> acetyl-CoA) (CITSYN-RXN)
   acetyl-CoA + H2O + oxaloacetate -> citrate + CoA + H+  (cytosol)
   Genes: (P_littoralis_Contig301_28_1) or (P_littoralis_Contig67_42_1)

6. Succinate-semialdehyde:NADP+ oxidoreductase (SUCCSEMIALDDEHYDROG-RXN)
   succinate semialdehyde + NADP+ + H2O -> succinate + NADPH + 2 H+  (cytosol)
   Genes: (P_littoralis_Contig598_23_2) or (P_littoralis_Contig107_52_1)

Genes: P_littoralis_Contig301_28_1, P_littoralis_Contig67_42_1, P_littoralis_Contig750_8_1, P_littoralis_Contig11_9_2, P_littoralis_Contig923_16_5, P_littoralis_Contig180_101_2, P_littoralis_Contig23_117_3, P_littoralis_Contig548_13_1, P_littoralis_Contig36_151_1, P_littoralis_Contig65_30_2, P_littoralis_Contig543_39_1, P_littoralis_Contig462_43_5, P_littoralis_Contig588_37_1, P_littoralis_Contig35_190_1, P_littoralis_Contig1204_7_1, P_littoralis_Contig980_15_1, P_littoralis_Contig598_23_2, P_littoralis_Contig107_52_1